Glutathione metabolism in Regulus satrapa

Class: Sulfur metabolism. Proteins placed by automatic annotation (unreviewed entries).

Member: gamma-glutamyltransferase (EC 2.3.2.2); glutathione gamma-glutamate hydrolase (EC 3.4.19.13). Genes: Ggt5 (REGSAT_R02439, A0A7K4X566)
  an N-terminal (5-L-glutamyl)-[peptide] + an alpha-amino acid = 5-L-glutamyl amino acid + an N-terminal L-alpha-aminoacyl-[peptide] [RHEA:23904]
  an S-substituted glutathione + H2O = an S-substituted L-cysteinylglycine + L-glutamate [RHEA:59468]
  glutathione + H2O = L-cysteinylglycine + L-glutamate [RHEA:28807]
Member: glutathione gamma-glutamate hydrolase (EC 3.4.19.13); gamma-glutamyltransferase (EC 2.3.2.2). Genes: Ggt1 (REGSAT_R06258, A0A7K4X568)
  glutathione + H2O = L-cysteinylglycine + L-glutamate [RHEA:28807]
  an S-substituted glutathione + H2O = an S-substituted L-cysteinylglycine + L-glutamate [RHEA:59468]
  an N-terminal (5-L-glutamyl)-[peptide] + an alpha-amino acid = 5-L-glutamyl amino acid + an N-terminal L-alpha-aminoacyl-[peptide] [RHEA:23904]
